A KEGG organism pathway
Organism: Pseudoalteromonas shioyasakiensis (Prokaryotes > Bacteria > other Gammaproteobacteria > Pseudoalteromonas)
Derived from the reference map by orthology, which does not show that the pathway is active here.

[Reactions]
- GDP-4-dehydro-6-deoxy-D-mannose => GDP-L-fucose. GDP-L-fucose + NADP+ <=> GDP-4-dehydro-6-deoxy-D-mannose + NADPH + H+ (R05692, EC 1.1.1.271). Catalysed by GDP-L-fucose synthase: KQ246_01890.
- D-Fructose => D-Fructose 6-phosphate. ATP + D-Fructose <=> ADP + D-Fructose 6-phosphate (R00760, EC 2.7.1.4). Catalysed by fructokinase: KQ246_18005.
- D-Fructose 6-phosphate => D-Fructose 1,6-bisphosphate. ATP + D-Fructose 6-phosphate <=> ADP + D-Fructose 1,6-bisphosphate (R00756, EC 2.7.1.11). Catalysed by ATP-dependent phosphofructokinase / diphosphate-dependent phosphofructokinase: KQ246_18640.
- D-Fructose 1,6-bisphosphate => D-Fructose 6-phosphate. D-Fructose 1,6-bisphosphate + H2O <=> D-Fructose 6-phosphate + Orthophosphate (R00762, EC 3.1.3.11). Catalysed by fructose-1,6-bisphosphatase I: KQ246_11560.
- D-Fructose 6-phosphate <=> D-Fructose 1,6-bisphosphate. Diphosphate + D-Fructose 6-phosphate <=> Orthophosphate + D-Fructose 1,6-bisphosphate (R00764, EC 2.7.1.90). Catalysed by ATP-dependent phosphofructokinase / diphosphate-dependent phosphofructokinase: KQ246_18640.
- D-Glyceraldehyde 3-phosphate <=> Glycerone phosphate (R01015, EC 5.3.1.1). Catalysed by triosephosphate isomerase (TIM): tpiA (KQ246_08210).
- Mannitol <=> D-Fructose. Mannitol + NAD+ <=> D-Fructose + NADH + H+ (R00868, EC 1.1.1.67). Catalysed by mannitol 2-dehydrogenase: KQ246_12515.

The pathway described above: Fructose and mannose metabolism - Pseudoalteromonas shioyasakiensis
KEGG pathway psho00051
Class: Metabolism > Carbohydrate metabolism
